Organism: Oryza punctata
Source: PlantRegMap (part 2 of 6)
Method: promoter scan with the factor's binding motif, no further support

Genes with the motif in their promoter, continued:
OPUNC01G39850, OPUNC10G06650, OPUNC02G08350, OPUNC05G13140, OPUNC02G21780, OPUNC05G15910, OPUNC11G00040, OPUNC04G06420, OPUNC12G08630, OPUNC09G09510, OPUNC05G18450, OPUNC02G14810, OPUNC02G27220, OPUNC06G16210, OPUNC01G27060, OPUNC01G00200, EPlOPUG00000005098, OPUNC10G04020, OPUNC01G25710, OPUNC03G18430, OPUNC09G16450, OPUNC01G07800, OPUNC03G03930, OPUNC10G12890, OPUNC11G05150,
OPUNC12G00430, OPUNC09G16120, OPUNC03G33140, OPUNC07G01260, EPlOPUG00000000864, OPUNC06G07760, OPUNC09G00330, OPUNC03G09730, OPUNC02G18440, OPUNC06G03490, OPUNC02G21230, OPUNC02G06710, OPUNC02G35070, OPUNC07G21540, EPlOPUG00000002209, OPUNC09G09770, OPUNC05G09130, OPUNC01G29720, EPlOPUG00000004170, OPUNC01G35190, OPUNC07G18800, OPUNC02G02700, OPUNC02G06890, OPUNC12G04380, OPUNC04G12730,
OPUNC03G34950, OPUNC04G21920, OPUNC07G11230, OPUNC11G08680, OPUNC02G05170, OPUNC08G18770, OPUNC03G28560, OPUNC04G12610, OPUNC06G19980, OPUNC02G04030, OPUNC11G10980, OPUNC04G13140, OPUNC10G12470, OPUNC04G24280, OPUNC03G05580, OPUNC01G30300, OPUNC12G11490, OPUNC01G31140, OPUNC05G02170, OPUNC03G09390, OPUNC03G17270, OPUNC07G22050, OPUNC02G31720, EPlOPUG00000001599, OPUNC12G11480,
OPUNC01G14610, OPUNC01G28800, OPUNC09G15230, OPUNC05G22390, EPlOPUG00000005126, OPUNC02G30550, OPUNC09G15200, OPUNC10G10970, OPUNC01G19160, OPUNC01G39540, OPUNC06G11150, OPUNC07G18470, OPUNC01G20980, OPUNC05G05340, OPUNC02G07090, OPUNC09G04370, OPUNC05G16000, OPUNC02G15030, OPUNC03G20030, OPUNC06G04460, OPUNC01G05870, OPUNC01G07390, OPUNC04G23350, OPUNC09G11340, OPUNC01G09630,
OPUNC10G08950, OPUNC03G36860, OPUNC07G12650, EPlOPUG00000003973, OPUNC01G33950, OPUNC12G02150, OPUNC09G16530, OPUNC03G26770, OPUNC02G02010, OPUNC01G37930, OPUNC06G02080, OPUNC01G03270, OPUNC07G25140, OPUNC09G05670, OPUNC06G12350, OPUNC04G24650, OPUNC10G00820, OPUNC06G13910, OPUNC01G27520, OPUNC06G14820, OPUNC01G26410, OPUNC11G12790, OPUNC05G09470, OPUNC06G23270, OPUNC02G33040,
OPUNC05G16610, OPUNC09G04170, OPUNC02G06090, OPUNC03G24970, OPUNC01G43710, EPlOPUG00000001701, OPUNC04G22990, OPUNC12G16890, OPUNC10G16990, OPUNC08G13360, OPUNC02G20240, OPUNC01G36750, OPUNC01G18810, OPUNC11G00640, OPUNC11G09060, OPUNC05G14260, OPUNC02G12190, OPUNC08G14530, OPUNC10G07830, OPUNC06G09820, OPUNC03G31790, OPUNC07G25320, OPUNC09G14860, EPlOPUG00000004868, OPUNC12G05300,
OPUNC06G19250, OPUNC12G17840, OPUNC11G12670, OPUNC02G06030, OPUNC05G03100, OPUNC08G14480, EPlOPUG00000004029, OPUNC11G18770, OPUNC06G20500, OPUNC08G09580, OPUNC07G22470, OPUNC10G18160, OPUNC03G15990, OPUNC02G24610, OPUNC12G06990, OPUNC02G16080, OPUNC04G08930, OPUNC08G04400, OPUNC09G13880, OPUNC04G10170, OPUNC06G18720, OPUNC01G14510, OPUNC05G05160, OPUNC07G23700, OPUNC07G11630,
OPUNC07G07400, OPUNC05G18790, EPlOPUG00000004292, OPUNC03G07170, OPUNC08G05990, OPUNC07G25600, OPUNC11G15460, OPUNC08G04860, OPUNC10G07970, OPUNC02G20810, OPUNC05G17760, OPUNC06G20510, OPUNC03G24000, OPUNC07G17460, OPUNC02G07300, EPlOPUG00000005051, OP_Ba0089L24.9, OPUNC11G16810, OPUNC04G17930, OPUNC08G20340, OPUNC04G07040, OPUNC10G06300, OPUNC05G07290, OPUNC07G12940, OPUNC02G14420,
OPUNC01G29740, OPUNC01G35950, OPUNC03G07350, OPUNC10G02260, OPUNC03G35620, OPUNC03G37840, OPUNC11G18540, OPUNC07G17860, OPUNC11G15260, OPUNC04G06490, OPUNC11G18310, OPUNC01G43610, OPUNC10G06120, OPUNC07G21490, OPUNC12G17170, OPUNC03G13530, OPUNC12G02510, OPUNC09G14690, EPlOPUG00000002229, OPUNC01G37920, OPUNC03G26330, OPUNC02G00210, OPUNC06G15290, OPUNC03G14560, OPUNC01G07400,
OPUNC05G03020, OPUNC08G00090, OPUNC04G12050, OPUNC08G02870, OPUNC03G23580, OPUNC10G16800, OPUNC10G16760, OPUNC04G04220, OPUNC04G01380, OPUNC10G02610, OPUNC06G17930, OPUNC12G02730, OPUNC09G13250, OPUNC04G14250, OPUNC06G12120, OPUNC05G12750, OPUNC07G20630, OPUNC02G27780, OPUNC03G29650, OPUNC03G19080, OPUNC03G00680, OPUNC11G12810, OPUNC11G10430, OPUNC07G04960, OPUNC02G21950,
OPUNC02G11360, OPUNC04G13280, OPUNC08G19640, OPUNC06G20660, OPUNC03G18610, OPUNC08G13820, OPUNC01G19510, OPUNC07G19240, OPUNC11G07540, OPUNC06G18220, OPUNC10G08280, OPUNC02G15740, OPUNC03G23220, OPUNC02G08080, OPUNC07G11690, OPUNC05G10680, OPUNC07G14480, OPUNC01G17670, OPUNC03G22980, OPUNC01G15120, OPUNC05G25760, OPUNC03G17290, OPUNC02G03920, OPUNC02G26460, OPUNC04G17180,
OPUNC05G15300, OPUNC06G21740, OPUNC03G34530, OPUNC12G12180, OPUNC03G38240, EPlOPUG00000003237, OPUNC10G16660, OPUNC03G29170, OPUNC07G06040, OPUNC02G06950, OPUNC01G17360, OPUNC03G00990, OPUNC12G08490, EPlOPUG00000001895, OPUNC01G09780, OPUNC02G05320, OPUNC03G27570, OPUNC05G19060, OPUNC06G15550, OPUNC01G39740, OPUNC05G25140, OPUNC01G30050, OPUNC08G16020, OPUNC03G05380, OPUNC12G13380,
OPUNC03G14980, OPUNC04G03910, OPUNC01G04280, OPUNC12G10700, OPUNC06G20220, OPUNC01G35450, OPUNC02G02540, OPUNC05G13260, OPUNC02G27670, OPUNC11G17300, OPUNC01G10090, OPUNC05G25780, OPUNC10G13140, OPUNC06G08520, OPUNC12G10760, EPlOPUG00000000153, OPUNC03G13860, OPUNC03G35210, OPUNC05G21310, OPUNC06G16550, OPUNC05G00400, OPUNC11G08930, OPUNC06G25150, OPUNC11G11650, OPUNC09G08250,
OPUNC12G06630, OPUNC03G00470, OPUNC09G12820, OPUNC02G09240, OPUNC01G40010, OPUNC01G01850, OPUNC04G00270, OPUNC11G12970, OPUNC06G08930, OPUNC03G25080, OPUNC05G07930, OPUNC06G08810, OPUNC07G10270, OPUNC07G03810, OPUNC12G17010, EPlOPUG00000002998, OPUNC01G05570, OPUNC10G18250, OPUNC03G17310, OPUNC11G04950, OPUNC06G16960, OPUNC04G08130, OPUNC06G24390, OPUNC09G18420, OPUNC03G16900,
OPUNC03G02940, OPUNC01G35100, OPUNC02G02070, OPUNC03G24710, OPUNC05G08480, OPUNC01G34410, OPUNC02G05850, OPUNC12G05490, OPUNC09G06970, OPUNC04G20620, OPUNC02G05590, OPUNC02G29630, OPUNC12G01010, OPUNC04G00970, OPUNC02G16580, OPUNC02G22600, OPUNC03G17870, OPUNC08G13650, OPUNC04G00280, OPUNC10G02500, OPUNC09G00290, OPUNC01G38250, OPUNC03G34380, OPUNC01G18950, OPUNC02G09770,
OPUNC10G09160, OPUNC06G03620, OPUNC08G01140, OPUNC03G23300, OPUNC02G09450, OPUNC03G16450, OPUNC04G15410, OPUNC04G26880, OPUNC12G13530, OPUNC08G12310, OPUNC05G03370, OPUNC03G32070, OPUNC03G36510, OPUNC04G26060, OPUNC01G44480, OPUNC05G18500, OPUNC09G16000, OPUNC10G17630, OPUNC06G00130, OPUNC01G12780, OPUNC12G15880, OPUNC08G21290, EPlOPUG00000005173, EPlOPUG00000003567, OPUNC08G08400,
EPlOPUG00000003671, OPUNC08G02700, OPUNC06G07750, OPUNC01G10290, OPUNC03G02450, EPlOPUG00000003369, OPUNC05G07230, OPUNC04G14650, OPUNC05G24060, OPUNC07G04750, OPUNC03G22770, OPUNC10G03840, OPUNC07G04840, OPUNC01G41010, OPUNC04G17190, OPUNC03G29300, OPUNC11G20170, OPUNC02G14870, OPUNC07G21970, OPUNC04G27670, OPUNC04G09560, OPUNC08G09890, OPUNC10G16460, OPUNC04G10880, EPlOPUG00000002805,
OPUNC07G18010, OPUNC03G31740, OPUNC01G12700, OPUNC01G18140, OPUNC12G16670, OPUNC02G34220, OPUNC01G11590, OPUNC01G36400, OPUNC07G17320, OPUNC06G10280, EPlOPUG00000003270, OPUNC06G12970, OPUNC12G12940, OPUNC08G03350, OPUNC06G00580, EPlOPUG00000001454, OPUNC07G23420, OPUNC09G05390, OPUNC08G08340, OPUNC12G11430, OPUNC05G23260, OPUNC05G23030, OPUNC06G08940, OPUNC07G09380, OPUNC05G07760,
OPUNC11G20010, OPUNC12G15600, EPlOPUG00000001676, OPUNC01G07350, OPUNC02G30190, OPUNC01G20280, OPUNC01G40220, OPUNC12G00770, OPUNC04G21410, OPUNC03G35750, OPUNC05G25670, OPUNC06G07780, OPUNC03G27860, OPUNC05G24480, OPUNC09G17980, OPUNC10G16610, OPUNC01G40710, OPUNC10G07200, OPUNC06G02600, OPUNC05G18290, OPUNC11G03500, OPUNC02G04620, OPUNC11G04740, OPUNC05G11960, OPUNC09G11780,
OPUNC04G12740, OPUNC08G19310, OPUNC08G18680, OPUNC05G22990, OPUNC08G14160, OPUNC07G12500, OPUNC03G33520, OPUNC12G10980, OPUNC02G30440, OPUNC07G22380, OPUNC05G11370, OPUNC03G35350, OPUNC03G32250, OPUNC08G15530, OPUNC06G15180, OPUNC03G21720, OPUNC03G36900, OPUNC03G37680, OPUNC10G01940, OPUNC05G16640, OPUNC02G33390, OPUNC07G15400, OPUNC04G00890, OPUNC06G08070, OPUNC10G10580,
OPUNC05G25150, OPUNC12G13030, OPUNC10G05120, OPUNC11G01460, OPUNC11G04160, OPUNC03G10210, OPUNC03G31410, OPUNC04G16270, OPUNC05G06940, OPUNC12G00560, OPUNC03G35480, OPUNC08G12980, OPUNC05G25680, OPUNC02G08380, OPUNC07G01970, OPUNC04G26790, OPUNC03G25170, OPUNC10G11000, OPUNC03G37760, OPUNC03G11270, OPUNC01G09190, OPUNC03G36810, EPlOPUG00000003525, OPUNC01G32340, OPUNC05G04040,
OPUNC01G38810, OPUNC07G23930, OPUNC07G04070, OPUNC02G11500, OPUNC05G01590, OPUNC11G15560, OPUNC07G19400, OPUNC04G26400, OPUNC03G14440, OPUNC12G02120, OPUNC08G15820, OPUNC03G37830, OPUNC09G17030, OPUNC11G01830, OPUNC02G08320, OPUNC04G27630, OPUNC02G27000, OPUNC08G04570, OPUNC12G01390, OPUNC02G22990, OPUNC04G21710, OPUNC07G20260, OPUNC02G31140, OPUNC09G09840, OPUNC06G12850,
OPUNC12G17800, OPUNC06G16430, OPUNC09G05610, OPUNC04G12270, OPUNC09G06350, OPUNC02G12910, OPUNC01G29540, OPUNC11G08280, OPUNC04G07630, OPUNC01G40820, OPUNC08G03230, OPUNC02G09290, OPUNC11G10800, OPUNC01G29100, OPUNC02G02160, OPUNC01G28870, OPUNC03G07320, OPUNC06G03310, OPUNC05G23560, OPUNC05G09770, OPUNC02G27950, OPUNC09G15480, OPUNC11G13310, OPUNC03G36760, OPUNC02G05500,
OPUNC12G09000, OPUNC02G10750, OPUNC08G07330, OPUNC03G21650, OPUNC08G12410, EPlOPUG00000004405, OPUNC04G08970, OPUNC08G04370, OPUNC07G06590, OPUNC08G00990, OPUNC01G00370, OPUNC09G00530, OPUNC06G21810, OPUNC10G16940, OPUNC04G09960, OPUNC09G04700, OPUNC04G17790, OPUNC10G04480, OPUNC01G31840, OPUNC01G24830, OPUNC08G01630, OPUNC07G20850, OPUNC04G00760, OPUNC09G13670, OPUNC03G06680,
OPUNC03G24110, EPlOPUG00000004928, OPUNC10G09440, OPUNC11G13970, OPUNC07G19980, OPUNC07G03680, OPUNC05G24830, OPUNC02G32680, OPUNC11G09910, OPUNC11G02870, OPUNC01G34180, OPUNC12G06680, OPUNC08G00760, OPUNC05G16160, OPUNC09G02900, OPUNC03G28340, OPUNC06G10690, OPUNC10G18240, OPUNC10G01860, OPUNC04G13970, OPUNC07G14310, OPUNC01G13400, OPUNC07G02810, OPUNC04G20130, OPUNC06G25900,
OPUNC01G30920, OPUNC01G34010, OPUNC07G20870, OPUNC03G18480, OPUNC05G18180, OPUNC10G07670, OPUNC06G00430, OPUNC03G30970, OPUNC02G13950, EPlOPUG00000003398, OPUNC05G22470, OPUNC03G00980, OPUNC04G04590, OPUNC01G03900, OPUNC11G19940, OPUNC02G25980, OPUNC04G08840, OPUNC08G12990, OPUNC12G15340, OPUNC08G17460, OPUNC03G36350, OPUNC03G18490, OPUNC08G14470, OPUNC04G15470, OPUNC12G04260,
OPUNC07G10000, EPlOPUG00000000045, OPUNC01G12630, OPUNC07G20060, OPUNC12G02850, OPUNC07G23590, OPUNC03G25450, OPUNC07G16650, OPUNC01G27040, OPUNC08G21810, OPUNC01G39590, OPUNC08G03610, OPUNC07G16410, OPUNC02G01410, OPUNC07G11860, OPUNC05G22360, OPUNC01G41250, OPUNC11G13660, OPUNC11G20190, OPUNC03G29270, OPUNC07G11130, OPUNC09G15260, OPUNC01G05150, OPUNC05G10550, OPUNC04G07770,
OPUNC07G12820, OPUNC01G22810, OPUNC01G26600, OPUNC11G04360, OPUNC12G04460, OPUNC10G16440, OPUNC02G27270, OPUNC09G18630, OPUNC02G05260, OPUNC01G05850, OPUNC01G07600, OPUNC01G06210, OPUNC07G09330, OPUNC09G04850, OPUNC01G31210, OPUNC07G13060, OPUNC05G19370, OPUNC10G00620, OPUNC01G18980, OPUNC01G23140, OPUNC06G20180, OPUNC05G01810, OPUNC01G34230, OPUNC01G26720, OPUNC06G04120,
OPUNC08G17980, OPUNC12G14600, OPUNC11G12780, OPUNC01G41810, OPUNC08G13720, OPUNC01G19690, OPUNC03G22970, OPUNC06G11740, OPUNC11G06140, OPUNC07G17270, OPUNC08G03300, OPUNC05G06440, OPUNC06G03980, OPUNC02G32180, OPUNC02G21450, OPUNC05G15870, OPUNC04G13010, OPUNC04G09350, OPUNC11G03990, OPUNC07G15600, OPUNC06G18210, OPUNC03G10790, OPUNC01G40260, OPUNC04G11210, OPUNC09G09630,
OPUNC02G30780, OPUNC05G16800, OPUNC01G10110, OPUNC12G06050, OPUNC09G07560, OPUNC12G02760, MLO, OPUNC02G00300, OPUNC09G09220, OPUNC02G30200, OPUNC02G01560, OPUNC04G16610, OPUNC02G15510, OPUNC03G29050, OPUNC03G03970, OPUNC05G24000, OPUNC07G09860, OPUNC02G04040, OPUNC02G02360, OPUNC08G13490, OPUNC10G13840, OPUNC03G08840, OPUNC11G07020, OPUNC04G11060, OPUNC03G25140,
OPUNC05G20470, OPUNC04G03310, OPUNC04G18750, OPUNC03G12980, OPUNC11G06750, OPUNC03G05450, OPUNC08G11190, OPUNC01G11580, OPUNC07G22850, OPUNC02G32240, OPUNC03G05060, OPUNC08G11070, OPUNC04G24020, OPUNC01G20590, OPUNC10G04160, OPUNC02G24380, OPUNC03G23290, OPUNC06G05100, OPUNC04G14170, OPUNC04G24400, OPUNC04G04090, OPUNC02G33830, OPUNC03G22210, OPUNC09G07800, OPUNC01G35910,
OPUNC03G09800, OPUNC03G38310, OPUNC02G08150, OPUNC07G20110, EPlOPUG00000003612, OPUNC10G18070, OPUNC12G02070, OPUNC09G17240, OPUNC05G03030, OPUNC03G37560, OPUNC04G16710, OPUNC09G04230, OPUNC01G33530, OPUNC03G25420, OPUNC02G33000, OPUNC01G20170, OPUNC01G25200, OPUNC11G13860, OPUNC01G16760, OPUNC02G04150, OPUNC08G13920, OPUNC10G16090, OPUNC10G14280, OPUNC03G03120, OPUNC01G43310,
OPUNC02G08640, OPUNC02G03870, OPUNC11G13980, OPUNC12G09760, OPUNC08G10690, OPUNC07G21710, OPUNC01G21150, OP_Ba0089L24.47, OPUNC09G04920, OPUNC04G21040, OPUNC01G09810, EPlOPUG00000003361, OPUNC03G27030, OPUNC09G06360, OPUNC06G11490, OPUNC07G20540, OPUNC01G20800, OPUNC07G18710, OPUNC02G03700, OPUNC02G08930, OPUNC10G17380, OPUNC10G02000, OPUNC02G03670, OPUNC02G05000, OPUNC06G08950,
OPUNC08G10260, OPUNC08G22010, OPUNC02G05630, OPUNC01G05220, OPUNC06G06040, OPUNC08G02780, OPUNC01G40900, OPUNC04G18150, OPUNC07G23890, OPUNC11G07290, OPUNC01G31820, OPUNC12G15210, OPUNC02G09210, OPUNC11G01850, OPUNC09G17340, OPUNC11G13110, OPUNC03G33700, OPUNC01G27300, OPUNC04G01470, OPUNC06G21230, EPlOPUG00000002653, OPUNC07G07050, OPUNC07G23710, OPUNC12G09980, EPlOPUG00000002807,
OPUNC02G20100, OPUNC02G13270, OPUNC11G10840, OPUNC03G18590, OPUNC06G22440, OPUNC03G01740, OPUNC02G05780, OPUNC12G13500, OPUNC01G05110, OPUNC02G16450, OPUNC12G06320, OPUNC01G07630, OPUNC11G05360, OPUNC08G00530, OPUNC03G25950, OPUNC01G06570, OPUNC11G00430, EPlOPUG00000004182, EPlOPUG00000001296, OPUNC05G06020, OPUNC01G09150, OPUNC09G15930, OPUNC07G01660, OPUNC03G25270, OPUNC11G00340,
OPUNC03G35150, OPUNC04G10470, OPUNC10G00230, OPUNC05G23930, OPUNC05G21620, OPUNC11G02210, OPUNC04G27240, OPUNC01G00780, OPUNC09G05860, OPUNC05G22520, OPUNC01G10330, EPlOPUG00000003971, OPUNC01G01610, OPUNC08G20760, OPUNC02G32940, OPUNC01G11830, OPUNC02G00920, OPUNC11G13530, OPUNC01G11350, OPUNC07G10980, OPUNC02G26720, OPUNC05G16870, OPUNC07G24010, OPUNC04G14510, OPUNC10G15040,
OPUNC01G06460, OPUNC04G00410, OPUNC02G18820, OPUNC07G17450, EPlOPUG00000003130, OPUNC10G00280, OPUNC03G34940, OPUNC06G16030, OPUNC05G07680, OPUNC01G33930, OPUNC12G07380, OPUNC07G03650, OPUNC12G15940, OPUNC04G09190, OPUNC04G15630, OPUNC01G32720, OPUNC06G00240, EPlOPUG00000002108, OPUNC06G23600, OPUNC05G00960, OPUNC07G22140, OPUNC07G23450, OPUNC03G20650, OPUNC12G14510, OPUNC03G16890,
OPUNC01G31060, OPUNC04G28070, OPUNC03G31370, OPUNC05G13310, OPUNC05G17320, OPUNC04G01620, OPUNC04G19680, OPUNC07G25410, OPUNC07G05530, OPUNC06G21090, OPUNC09G09900, OPUNC07G00280, OPUNC02G29040, OPUNC01G16220, OPUNC06G09830, OPUNC07G21180, OPUNC08G01520, OPUNC01G05330, OPUNC07G08640, OPUNC01G19840, OPUNC05G04650, OPUNC02G18320, OPUNC05G08330, OPUNC09G07500, OPUNC03G14180,
OPUNC08G14310, OPUNC02G19230, OPUNC12G05180, OPUNC05G17310, OPUNC01G12370, OPUNC09G02850, OPUNC03G36520, OPUNC01G08220, OPUNC03G26270, OPUNC02G33480, OPUNC08G09300, OPUNC03G29430, OPUNC01G43240, OPUNC07G16400, OPUNC11G16210, OPUNC04G09260, OPUNC06G21280, OPUNC06G24690, OPUNC10G01390, OPUNC12G17050, EPlOPUG00000002443, OPUNC04G14040, OPUNC07G14420, OPUNC08G15270, OPUNC11G14390,
OPUNC07G07800, OPUNC07G12770, OPUNC02G33910, OPUNC02G01630, OPUNC09G08550, OPUNC11G05390, OPUNC04G10560, OPUNC02G26870, OPUNC07G06070, OPUNC04G11620, OPUNC07G01870, OPUNC10G12670, OPUNC01G05960, OPUNC03G25670, OPUNC01G03750, OPUNC06G09570, OPUNC01G04320, OPUNC07G20360, OPUNC06G05090, OPUNC06G06840, OPUNC03G08570, OPUNC04G00900, OPUNC12G18280, OPUNC06G16330, OPUNC09G09550,
OPUNC09G16140, OPUNC11G07520, OPUNC03G27350, OPUNC02G24060, OPUNC01G28520, OPUNC03G23930, OP_Ba0089L24.63, OPUNC01G07760, OPUNC10G09410, OPUNC02G27540, OPUNC02G01170, OPUNC02G14260, OPUNC10G13970, OPUNC07G21620, OPUNC05G01750, OPUNC02G11080, OPUNC10G16390, OPUNC03G17540, OPUNC09G16640, OPUNC02G18990, OPUNC05G02810, OPUNC04G02610, OPUNC01G29640, OPUNC01G08110, OPUNC07G19830,
OPUNC03G18960, OPUNC07G06630, OPUNC03G16440, OPUNC02G03020, OPUNC12G13300, OPUNC10G06380, OPUNC03G38780, OPUNC05G14520, OPUNC11G16130, OPUNC05G07540, OPUNC05G01680, OPUNC05G13350, OPUNC10G15510, OPUNC06G18400, OPUNC11G18500, OPUNC03G30570, OPUNC12G18340, OPUNC01G40330, OPUNC07G17360, OPUNC03G28640, EPlOPUG00000000069, OPUNC01G18010, OPUNC06G03570, OPUNC08G11680, OPUNC10G16520,
OPUNC03G37860, OPUNC08G07670, OPUNC04G05300, OPUNC11G19690, OPUNC01G19230, OPUNC06G07330, OPUNC03G06530, OPUNC12G13450, OPUNC10G11910, OPUNC07G22120, OPUNC12G14340, OPUNC04G18880, OPUNC01G15510, EPlOPUG00000004833, OPUNC02G18750, OPUNC02G12180, OPUNC02G26480, OPUNC01G00810, OPUNC02G28450, OPUNC06G20490, OPUNC04G22590, OPUNC01G30640, OPUNC10G02130, OPUNC03G13690, OPUNC07G10500,
OPUNC09G13840, OPUNC11G05250, OPUNC12G12000, OPUNC04G08520, OPUNC01G02650, OPUNC08G12090, OPUNC03G14040, OPUNC02G19270, OPUNC01G08020, OPUNC04G24210, OPUNC01G40020, OPUNC06G24020, OPUNC04G14370, OPUNC04G24960, OPUNC10G04510, OPUNC09G06140, OPUNC05G25270, OPUNC01G13430, OPUNC07G20420, OPUNC04G20700, OPUNC08G14080, OPUNC04G27610, OPUNC02G32880, OPUNC06G17230, OPUNC09G11240,
OPUNC11G14960, OPUNC11G00680, OPUNC12G07020, OPUNC06G16000, OPUNC06G15520, OPUNC05G03470, OPUNC03G30900, OPUNC05G06870, OPUNC01G35800, OPUNC08G06220, OPUNC01G40590, OPUNC05G20230, OPUNC01G33440, EPlOPUG00000004991, EPlOPUG00000003275, GATA, OPUNC12G15820, OPUNC02G28110, OPUNC11G06350, OPUNC04G27100, OPUNC02G09370, OPUNC02G32520, OPUNC11G03620, OPUNC01G10980, OPUNC02G10470,
OPUNC06G22750, OPUNC02G01970, OPUNC06G19360, OPUNC04G08830, OPUNC06G05060, OPUNC02G02430, OPUNC02G04420, OPUNC07G24260, OPUNC02G05310, OPUNC12G12810, OPUNC08G00960, OPUNC11G06670, OPUNC10G02700, OPUNC09G07940, OPUNC01G43780, OPUNC06G10560, EPlOPUG00000001611, OPUNC02G14800, OPUNC03G33750, OPUNC06G23880, OPUNC01G42930, OPUNC10G17200, OPUNC08G17970, OPUNC10G06980, OPUNC01G27080,
OPUNC05G17890, OPUNC02G24920, OPUNC04G13640, OPUNC09G18480, OPUNC04G11070, OPUNC06G21550, OPUNC01G29020, OPUNC05G15010, OPUNC04G12040, OPUNC02G18330, OPUNC09G15440, OPUNC06G04890, OPUNC03G21660, OPUNC07G07110, OPUNC03G06550, OPUNC02G06820, OPUNC10G18050, EPlOPUG00000000442, OPUNC03G10300, OPUNC03G37160, OPUNC02G26230, OPUNC01G19520, OPUNC12G16370, OPUNC11G15040, OPUNC06G22730,
OPUNC04G05490, OPUNC12G14460, OPUNC07G02870, OPUNC06G02950, OPUNC01G30110, OPUNC04G26680, OPUNC05G24350, OPUNC02G03190, OPUNC09G15790, OPUNC04G24040, OPUNC07G16790, OPUNC05G21660, OPUNC10G12910, OPUNC01G25580, OPUNC06G23280, EPlOPUG00000001868, OPUNC04G15680, OPUNC01G07560, OPUNC03G08000, OPUNC02G06240, OPUNC08G12610, OPUNC07G21560, OPUNC01G09680, OPUNC01G06830, EPlOPUG00000003855,
OPUNC06G23650, OPUNC01G06270, OPUNC02G10620, OPUNC09G17180, OPUNC02G10990, OPUNC01G29370, OPUNC06G20350, OPUNC10G07640, OPUNC05G20380, OPUNC09G03540, EPlOPUG00000003160, OPUNC06G04450, OPUNC02G10940, OPUNC09G02470, OPUNC06G19600, OPUNC12G17930, OPUNC01G06330, OPUNC03G05920, OPUNC02G04710, OPUNC03G11040, OPUNC01G42480, OPUNC10G13460, OPUNC02G32460, OPUNC03G23120, OPUNC02G00040,
OPUNC04G12160, OPUNC07G21400, OPUNC05G09680, OPUNC03G31750, OPUNC01G30120, OPUNC09G12050, OPUNC10G01010, OPUNC01G07820, OPUNC07G02390, OPUNC01G11470, OPUNC06G21240, OPUNC09G17740, OPUNC06G07460, OPUNC10G14790, OPUNC06G24220, OPUNC04G22400, OPUNC08G18000, OPUNC01G14790, OPUNC12G11800, OPUNC06G24410, OPUNC08G00340, OPUNC08G02060, OPUNC08G00790, OPUNC08G06610, OPUNC07G04560,
EPlOPUG00000005148, OPUNC04G13590, OPUNC06G23710, OPUNC04G08720, OPUNC08G16550, OPUNC01G39860, OPUNC03G33270, OPUNC01G02150, OPUNC08G19350, OPUNC05G24400, OPUNC07G00620, OPUNC12G03140, OPUNC01G41570, OPUNC12G16830, OPUNC03G14460, OPUNC06G10430, OPUNC04G01270, OPUNC06G02470, OPUNC09G05200, OPUNC02G07450, OPUNC04G19950, OPUNC01G24690, OPUNC04G13670, OPUNC06G00020, OPUNC08G20540,
OPUNC11G08130, OPUNC12G06130, EPlOPUG00000001693, OPUNC10G01150, OPUNC07G19610, OPUNC06G15840, OPUNC07G07430, OPUNC04G26420, OPUNC07G01990, OPUNC02G10340, OPUNC02G20070, OPUNC03G31290, OPUNC04G06900, OPUNC01G09860, OPUNC05G14940, OPUNC03G31200, EPlOPUG00000003702, OPUNC06G23440, OPUNC06G06610, OPUNC01G27530, OPUNC02G04910, OPUNC12G07780, OPUNC10G13900, OPUNC04G13050, OPUNC03G38850,
OPUNC11G16660, OPUNC10G17350, OPUNC04G11700, OPUNC01G39980, OPUNC09G00950, OPUNC02G14760, OPUNC08G16320, OPUNC02G18650, OPUNC09G08420, OPUNC02G12930, OPUNC06G14850, OPUNC03G10830, OPUNC05G04370, OPUNC03G20150, OPUNC01G09030, OPUNC08G18880, OPUNC02G21300, OPUNC07G23640, OPUNC07G10390, OPUNC10G12110, OPUNC02G16650, OPUNC06G01920, OPUNC10G04110, OPUNC04G27470, OPUNC05G14750,
EPlOPUG00000004758, EPlOPUG00000002394, OPUNC08G05880, OPUNC03G17070, OPUNC03G07860, OPUNC10G14480, OPUNC02G29440, OPUNC03G36290, OPUNC04G01390, EPlOPUG00000003516, OPUNC05G00950, OPUNC03G37200, OPUNC04G17210, OPUNC03G16260, OPUNC07G14000, OPUNC01G26790, OPUNC01G37760, OPUNC02G04070, OPUNC05G20520, OPUNC11G08430, OPUNC04G10830, OPUNC09G09310, OPUNC07G23070, OPUNC02G19970, OPUNC03G27710,
OPUNC12G14590, OPUNC08G00200, OPUNC01G32460, OPUNC11G17030, OPUNC08G19200, OPUNC06G16090, OPUNC07G22940, EPlOPUG00000003807, OPUNC03G30030, OPUNC02G24740, OPUNC12G02650, OPUNC05G10820, OPUNC08G09590, OPUNC05G22490, OPUNC03G18890, OPUNC01G38920, OPUNC03G16800, OPUNC10G02370, OPUNC02G34440, OPUNC05G03670, OPUNC01G12000, OPUNC01G09790, OPUNC03G38440, OPUNC01G02730, OPUNC03G28300,
OPUNC03G19330, OPUNC02G09380, OPUNC12G16730, OPUNC05G11730, OPUNC02G34340, OPUNC04G03280, MED6, OPUNC12G16180, OPUNC08G00140, OPUNC03G13990, OPUNC02G10970, OPUNC11G03100, OPUNC01G07160, OPUNC03G14290, OPUNC04G05680, OPUNC06G12510, OPUNC11G04460, EPlOPUG00000003471, OPUNC04G27710, OPUNC04G07980, OPUNC11G15980, OPUNC02G01190, OPUNC03G17240, OPUNC11G19760, OPUNC12G03440,
OPUNC08G19230, OPUNC10G11980, OPUNC02G27560, OPUNC01G22330, OPUNC12G01610, OPUNC09G15050, OPUNC10G07820, OPUNC01G10800, OPUNC01G43350, OPUNC07G20990, OPUNC07G03920, OPUNC04G28450, OPUNC03G01950, OPUNC02G23010, OPUNC05G20420, OPUNC01G06180, OPUNC10G16270, OPUNC02G33850, OPUNC12G08730, OPUNC03G21040, OPUNC10G09110, OPUNC03G38810, OPUNC01G05800, OPUNC05G03620, OPUNC09G03200,
OPUNC06G24960, OPUNC03G34280, OPUNC07G19520, OPUNC12G17020, OPUNC01G01060, OPUNC09G01430, OPUNC08G01340, OPUNC03G00080, OPUNC03G16700, OPUNC11G08050, OPUNC02G31510, OPUNC01G27290, OPUNC06G02700, OPUNC01G42140, OPUNC04G18650, OPUNC07G09390, OPUNC02G23140, OPUNC02G04670, OPUNC09G15550, OPUNC02G13130, EPlOPUG00000001389, OPUNC02G19760, OPUNC07G10570, OPUNC03G38350, OPUNC08G12900,
OPUNC05G24660, OPUNC02G29790, OPUNC07G20510, OPUNC08G09500, OPUNC01G11290, OPUNC06G21800, OPUNC01G05470, OPUNC01G26100, OPUNC03G10730, OPUNC11G07490, OPUNC04G28370, OPUNC05G00600, OPUNC03G13260, OPUNC02G31620, OPUNC01G26080, OPUNC09G09170, OPUNC03G26000, OPUNC07G06700, OPUNC02G08600, OPUNC02G01700, OPUNC01G10600, OPUNC12G01260, OPUNC01G25630, OPUNC01G27090, OPUNC11G05080,
OPUNC09G17480, OPUNC07G00060, OPUNC07G18250, OPUNC05G09740, OPUNC09G10140, OPUNC10G07140, OPUNC12G12120, OPUNC10G10010, OPUNC07G07290, OPUNC11G19310, OPUNC03G12450, OPUNC01G07420, OPUNC05G06490, OPUNC04G25380, OPUNC02G27330, OPUNC01G41930, OPUNC07G20350, OPUNC02G16860, OPUNC01G12200, OPUNC09G17510, OPUNC10G15790, OPUNC09G18490, OPUNC04G09730, OPUNC01G20270, OPUNC06G24050,
OPUNC06G08320, OPUNC11G04850, OPUNC03G37460, OPUNC06G00290, OPUNC07G12970, OPUNC04G03350, OPUNC05G03400, OPUNC05G13210, OPUNC03G32310, OPUNC11G04550, OPUNC08G19850, EPlOPUG00000003123, OPUNC08G00050, OPUNC06G21730, EPlOPUG00000003430, OPUNC10G16870, OPUNC12G17790, OPUNC06G19750, OPUNC01G30590, OPUNC03G03570, OPUNC04G20180, OPUNC03G21910, OPUNC06G07860, EPlOPUG00000000741, OPUNC06G18480,
OPUNC04G23020, OPUNC06G19340, OPUNC03G32820, OPUNC03G09480, OPUNC11G04540, OPUNC03G27920, OPUNC07G18240, OPUNC02G00280, OPUNC12G16030, OPUNC09G07280, OPUNC06G19910, OPUNC02G08820, OPUNC12G13240, OPUNC10G12750, OPUNC01G42270, OPUNC09G05130, OPUNC06G25400, OPUNC07G09960, OPUNC06G07100, OPUNC12G14710, OPUNC12G10420, OPUNC10G04180, OPUNC02G01900, OPUNC05G12710, OPUNC06G16510,
OPUNC02G16670, OPUNC07G06820, OPUNC01G16610, OPUNC04G09610, OPUNC06G20790, OPUNC06G06570, OPUNC06G17170, OPUNC12G14420, OPUNC04G18140, OPUNC01G06660, OPUNC09G11030, OPUNC08G14890, OPUNC02G08070, OPUNC08G17740, OPUNC10G00190, OPUNC03G23360, OPUNC06G07730, OPUNC06G03010, OPUNC09G00310, OPUNC07G03270, OPUNC06G05110, OPUNC06G20110, OPUNC03G25350, OPUNC12G14440, OPUNC07G25880,
OPUNC07G10130, OPUNC06G07250, OPUNC05G00870, OPUNC02G26380, OPUNC07G21720, OPUNC01G16240, OPUNC07G22560, OPUNC01G19730, OPUNC06G21080, EPlOPUG00000004752, OPUNC05G21280, EPlOPUG00000003247, OPUNC07G21910, OPUNC03G37880, OPUNC08G19040, OPUNC01G04190, OPUNC10G07520, OPUNC01G28270, OPUNC09G13170, OPUNC02G25900, OPUNC01G07000, OPUNC03G23150, EPlOPUG00000004297, OPUNC04G14780, OPUNC03G04090,
OPUNC01G40550, OPUNC02G19690, OPUNC11G08960, OPUNC10G09550, OPUNC01G19540, OPUNC03G33160, OPUNC08G20650, OPUNC11G04200, OPUNC10G07430, OPUNC09G00130, OPUNC01G18780, OPUNC01G22880, OPUNC03G14000, OPUNC12G02370, OPUNC08G13240, OPUNC06G12060, OPUNC02G24130, OPUNC05G10580, OPUNC12G18200, OPUNC06G01960, OPUNC08G15180, OPUNC01G04560, OPUNC02G11030, OPUNC05G15820, OPUNC01G39550,
OPUNC03G18380, OPUNC08G20510, OPUNC06G16730, OPUNC08G20270, OPUNC07G23490, OPUNC01G08520, OPUNC06G12540, OPUNC11G18610, OPUNC12G09640, OPUNC01G05130, EPlOPUG00000003948, OPUNC05G09270, OPUNC04G16470, OPUNC05G12850, OPUNC09G06780, OPUNC03G07040, OPUNC05G21360, OPUNC04G11710, OPUNC04G26720, OPUNC02G26930, OPUNC10G10140, OPUNC06G10150, OPUNC07G20320, OPUNC03G11950, OPUNC09G01550,
OPUNC03G10520, OPUNC09G06740, OPUNC02G18430, OPUNC02G32540, OPUNC03G37570, OPUNC10G12510, OPUNC03G00910, OPUNC02G01940, OPUNC01G04440, OPUNC01G13520, OPUNC03G13410, OPUNC01G33960, OPUNC05G21340, OPUNC04G00580, OPUNC10G13890, OPUNC03G30200, OPUNC03G06620, OPUNC01G40070, OPUNC01G28090, OPUNC05G10980, OPUNC03G01060, OPUNC03G14120, OPUNC04G15840, OPUNC10G13750, OPUNC08G19860,
OPUNC06G14150, OPUNC06G15620, OPUNC01G28620, OPUNC03G14850, OPUNC06G04310, OPUNC04G11510, OPUNC04G00840, OPUNC07G19130, OPUNC10G05270, OPUNC06G01950, OPUNC02G33210, OPUNC03G31460, OPUNC01G26220, OPUNC11G09410, OPUNC09G12120, OPUNC09G15570, OPUNC05G13070, OPUNC01G23110, OPUNC01G18380, OPUNC03G32150, OPUNC10G00650, OPUNC01G05690, OPUNC09G15190, OPUNC01G38270, OPUNC02G29760,
OPUNC05G10180, OPUNC03G22590, OPUNC12G05110, OPUNC05G09450, OPUNC06G21310, OPUNC01G00290, OPUNC03G34450, OPUNC06G02440, OPUNC01G34330, OPUNC01G16160, EPlOPUG00000003996, OPUNC05G22930, OPUNC03G30940, OPUNC06G03390, OPUNC04G28120, OPUNC04G12790, OPUNC01G41620, OPUNC01G25850, OPUNC10G16730, OPUNC04G27010, OPUNC05G18910, OPUNC02G06610, OPUNC04G16040, OPUNC01G30930, OPUNC07G00800,
OPUNC03G13440, OPUNC11G05690, OPUNC01G34980, OPUNC08G04210, OPUNC03G11600, OPUNC12G06350, OPUNC02G14590, OPUNC09G02560, OPUNC03G27560, OPUNC01G41870, OPUNC06G21290, OPUNC03G27510, OPUNC03G17400, OPUNC02G06570, OPUNC06G15360, OPUNC02G13630, EPlOPUG00000002469, OPUNC07G22580, OPUNC04G16000, OPUNC03G08280, OPUNC01G03150, OPUNC07G02680, OPUNC05G22970, OPUNC05G21170, OPUNC10G03560,
OPUNC11G11370, EPlOPUG00000000599, OPUNC06G20870, OPUNC02G30920, OPUNC11G19330, OPUNC02G03930, OPUNC05G25700, OPUNC03G12870, OPUNC12G01280, OPUNC06G21820, OPUNC11G05600, OPUNC01G31230, OPUNC01G03760, OPUNC05G08440, OPUNC12G10620, OPUNC01G19870, OPUNC03G19240, OPUNC04G20980, OPUNC03G30640, OPUNC03G00840, OPUNC06G13380, OPUNC08G20200, OPUNC08G17780, OPUNC06G00950, OPUNC05G16360,
OPUNC03G14310, OPUNC05G16210, OPUNC06G08840, OPUNC02G17420, OPUNC04G20610, OPUNC12G17860, OPUNC06G05030, OPUNC02G27300, OPUNC06G16690, OPUNC01G31600, OPUNC08G13870, OPUNC07G14130, OPUNC03G02120, OPUNC12G14870, EPlOPUG00000003978, OPUNC06G02620, OPUNC11G16780, OPUNC03G03180, OPUNC03G20130, OPUNC12G07850, OPUNC08G00250, OPUNC06G07720, OPUNC04G06110, OPUNC09G13870, OPUNC01G04470,
OPUNC11G00950, OPUNC01G04820, OPUNC03G13360, OPUNC08G06170, OPUNC08G16430, OPUNC02G31780, OPUNC12G13370, OPUNC04G18260, OPUNC01G21360, OPUNC03G04650, OPUNC03G00780, OPUNC11G07560, OPUNC03G04250, OPUNC07G21580, OPUNC05G13910, OPUNC02G04090, OPUNC02G11530, OPUNC05G20000, OPUNC03G12410, OPUNC09G00390, OPUNC03G12140, OPUNC03G23350, OPUNC10G05980, OPUNC01G10370, OPUNC02G01460,
OPUNC06G21270, OPUNC08G02470, OPUNC02G12400, OPUNC09G09680, OPUNC03G33860, OPUNC07G01350, OPUNC10G08560, OPUNC01G30650, OPUNC12G17460, OPUNC04G00520, OPUNC10G12400, OPUNC11G07470, OPUNC12G00470, OPUNC05G05110, OPUNC08G20610, OPUNC03G03070, OPUNC07G04200, OPUNC05G11510, OPUNC02G02270, EPlOPUG00000001238, OPUNC04G20710, OPUNC03G17670, OPUNC02G11190, OPUNC05G15520, OPUNC03G02330,
OPUNC02G28950, OPUNC07G05210, OPUNC05G11400, OPUNC10G15700, EPlOPUG00000000385, OPUNC03G31030, OPUNC06G03250, OPUNC06G21790, OPUNC01G17900, OPUNC01G03420, OPUNC03G13670, OPUNC11G01750, OPUNC03G18580, OPUNC04G05270, OPUNC03G33910, OPUNC04G10070, OPUNC02G07100, OPUNC03G26110, OPUNC09G02490, OPUNC02G05100, OPUNC10G03510, OPUNC10G13650, OPUNC08G04560, OPUNC07G23060, OPUNC03G22660,
OPUNC01G40480, OPUNC03G04620, OPUNC12G07550, OPUNC09G09420, OPUNC01G06140, OPUNC01G10460, OPUNC01G13890, OPUNC12G16620, OPUNC03G07180, OPUNC12G13220, OPUNC02G35310, OPUNC10G03720, OPUNC02G26690, OPUNC01G30720, OPUNC11G05530, OPUNC11G12850, OPUNC12G05700, OPUNC05G24090, OPUNC07G11270, OPUNC11G11610, OPUNC09G15160, OPUNC03G30420, OPUNC08G14880, OPUNC01G22310, OPUNC05G14080,
OPUNC01G39080, OPUNC02G03310, OPUNC02G28980, OPUNC01G38220, OPUNC02G32960, OPUNC03G18110, OPUNC12G13860, OPUNC06G24640, OPUNC09G11570, EPlOPUG00000002317, OPUNC06G06340, OPUNC01G39420, OPUNC08G15290, OPUNC01G19420, OPUNC01G15750, OPUNC06G08990, OPUNC08G00040, OPUNC03G38930, OPUNC05G05010, OPUNC06G06420, OPUNC01G03740, OPUNC09G09450, OPUNC08G03340, OPUNC06G10470, OPUNC03G16300,
OPUNC05G19220, OPUNC01G35830, OPUNC05G17630, OPUNC01G19370, OPUNC03G29110, OPUNC04G12850, OPUNC12G04610, OPUNC04G00190, OPUNC02G33700, OPUNC12G17220, OPUNC07G08750, OPUNC03G00220, OPUNC04G25610, OPUNC02G33320, OPUNC02G05350, OPUNC04G11380, OPUNC02G07740, OPUNC07G07560, OPUNC01G07780, OPUNC09G15820, OPUNC01G42860, OPUNC09G10020, OPUNC09G17010, EPlOPUG00000001532, OPUNC02G35330,
OPUNC03G16030, OPUNC06G16010, OPUNC01G35330, OPUNC01G24740, EPlOPUG00000003000, OPUNC10G01400, OPUNC01G09870, OPUNC03G05540, OPUNC03G11900, OPUNC02G12070, OPUNC07G12410, OPUNC02G07980, OPUNC03G23980, OPUNC04G21820, OPUNC05G18690, OPUNC01G28430, OPUNC02G29850, OPUNC03G16790, OPUNC07G09830, OPUNC07G04690, OPUNC05G17560, OPUNC01G20930, OPUNC04G13510, OPUNC01G22360, OPUNC02G25770,
OPUNC09G11300, OPUNC03G19120, OPUNC01G20680, OPUNC01G42310, OPUNC06G17610, OPUNC10G01090, OPUNC07G21480, EPlOPUG00000004581, OPUNC08G01930, OPUNC07G06240, OPUNC02G19120, OPUNC09G08710, OPUNC12G04940, OPUNC05G17540, EPlOPUG00000000280, OPUNC01G43960, OPUNC04G00790, OPUNC05G10600, EPlOPUG00000000891, OPUNC06G17020, OPUNC06G06730, OPUNC01G29290, OPUNC11G05580, EPlOPUG00000000625, OPUNC04G16440

Regulon: OPUNC08G21890 targets
